MapMan bin: RNA processing > organelle machinery > pre-mRNA splicing > mitochondrial RNA splicing > group-II intron splicing > splicing factor (mCSF)
Species: Carica papaya
Database: MapMan bin assignment (PLAZA 5.0)
Identifier: 16.11.4.2.1.8
Parent bin: RNA processing > organelle machinery > pre-mRNA splicing > mitochondrial RNA splicing > group-II intron splicing

Genes assigned to this bin (2):
- Cpa.g.sc18.168
- Cpa.g.sc97.16
